Organism: Legionella steelei. Proteins placed by automatic annotation (unreviewed entries).

Other members. Genes: lspA (Lste_1964, A0A0W0ZJ53)

Pathway: lipoprotein biosynthesis (signal peptide cleavage) (protein modification) in Legionella steelei.
